A KEGG organism pathway
Organism: Methylomicrobium lacus (Prokaryotes > Bacteria > other Gammaproteobacteria > Methylomicrobium)
Genes are placed on KEGG's reference pathway by orthology. The organism may not use every step.
Only part of this genome's gene assignments is listed here.

Genes
- rplA (ACEPPP_13465): large subunit ribosomal protein L1 [K02863]
- rplJ (ACEPPP_13470): large subunit ribosomal protein L10 [K02864]
- rplK (ACEPPP_13460): large subunit ribosomal protein L11 [K02867]
- rplN (ACEPPP_13565): large subunit ribosomal protein L14 [K02874]
- rplO (ACEPPP_13610): large subunit ribosomal protein L15 [K02876]
- rplP (ACEPPP_13550): large subunit ribosomal protein L16 [K02878]
- rplQ (ACEPPP_13645): large subunit ribosomal protein L17 [K02879]
- rplR (ACEPPP_13595): large subunit ribosomal protein L18 [K02881]
- rplT (ACEPPP_07785): large subunit ribosomal protein L20 [K02887]
- rplU (ACEPPP_08935): large subunit ribosomal protein L21 [K02888]
- rplV (ACEPPP_13540): large subunit ribosomal protein L22 [K02890]
- rplW (ACEPPP_13525): large subunit ribosomal protein L23 [K02892]
- rplX (ACEPPP_13570): large subunit ribosomal protein L24 [K02895]
- rpmA (ACEPPP_08940): large subunit ribosomal protein L27 [K02899]
- rpmB (ACEPPP_17960): large subunit ribosomal protein L28 [K02902]
- rpmC (ACEPPP_13555): large subunit ribosomal protein L29 [K02904]
- rplC (ACEPPP_13515): large subunit ribosomal protein L3 [K02906]
- rpmD (ACEPPP_13605): large subunit ribosomal protein L30 [K02907]
- rpmE (ACEPPP_02870): large subunit ribosomal protein L31 [K02909]
- rpmF (ACEPPP_04935): large subunit ribosomal protein L32 [K02911]
- rpmG (ACEPPP_17955): large subunit ribosomal protein L33 [K02913]
- rpmH (ACEPPP_10180): large subunit ribosomal protein L34 [K02914]
- rpmI (ACEPPP_07790): large subunit ribosomal protein L35 [K02916]
- rpmJ (ACEPPP_13620): large subunit ribosomal protein L36 [K02919]
- rplE (ACEPPP_13575): large subunit ribosomal protein L5 [K02931]
- rplL (ACEPPP_13475): large subunit ribosomal protein L7/L12 [K02935]
- rplI (ACEPPP_06730): large subunit ribosomal protein L9 [K02939]
- rpsA (ACEPPP_08315): small subunit ribosomal protein S1 [K02945]
- rpsK (ACEPPP_13630): small subunit ribosomal protein S11 [K02948]
- rpsL (ACEPPP_13490): small subunit ribosomal protein S12 [K02950]
- rpsM (ACEPPP_13625): small subunit ribosomal protein S13 [K02952]
- rpsN (ACEPPP_13580): small subunit ribosomal protein S14 [K02954]
- rpsO (ACEPPP_06565): small subunit ribosomal protein S15 [K02956]
- rpsP (ACEPPP_14690): small subunit ribosomal protein S16 [K02959]
- rpsQ (ACEPPP_13560): small subunit ribosomal protein S17 [K02961]
- rpsR (ACEPPP_06720): small subunit ribosomal protein S18 [K02963]
- rpsS (ACEPPP_13535): small subunit ribosomal protein S19 [K02965]
- rpsB (ACEPPP_18310): small subunit ribosomal protein S2 [K02967]
- rpsU (ACEPPP_16065): small subunit ribosomal protein S21 [K02970]
- rpsC (ACEPPP_13545): small subunit ribosomal protein S3 [K02982]
- rpsD (ACEPPP_13635): small subunit ribosomal protein S4 [K02986]
- rpsE (ACEPPP_13600): small subunit ribosomal protein S5 [K02988]
- rpsF (ACEPPP_06715): small subunit ribosomal protein S6 [K02990]
- rpsG (ACEPPP_13495): small subunit ribosomal protein S7 [K02992]
- rpsH (ACEPPP_13585): small subunit ribosomal protein S8 [K02994]
- rpsI (ACEPPP_11985): small subunit ribosomal protein S9 [K02996]

The pathway described above: Ribosome - Methylomicrobium lacus
KEGG pathway mlau03010
Class: Genetic Information Processing > Translation
